Organism: Marinifilum breve. Proteins placed by automatic annotation (unreviewed entries).

Sub-pathway: protein N(6)-(lipoyl)lysine from octanoyl-[acyl-carrier-protein]
Step 1 of 2: lipoyl(octanoyl) transferase (EC 2.3.1.181). Genes: lipB (DF185_12845, A0A2V3ZZ08)
  octanoyl-[ACP] + L-lysyl-[protein] = N(6)-octanoyl-L-lysyl-[protein] + holo-[ACP] + H(+) [RHEA:17665]
Step 2 of 2: lipoyl synthase (EC 2.8.1.8). Genes: lipA (DF185_12850, A0A2V3ZWJ4)
  [[Fe-S] cluster scaffold protein carrying a second [4Fe-4S](2+) cluster] + N(6)-octanoyl-L-lysyl-[protein] + 2 oxidized [2Fe-2S]-[ferredoxin] + 2 S-adenosyl-L-methionine + 4 H(+) = [[Fe-S] cluster scaffold protein] + N(6)-[(R)-dihydrolipoyl]-L-lysyl-[protein] + 4 Fe(3+) + 2 hydrogen sulfide + 2 5'-deoxyadenosine + 2 L-methionine + 2 reduced [2Fe-2S]-[ferredoxin] [RHEA:16585]

Pathway: protein lipoylation via endogenous pathway (protein modification) in Marinifilum breve.
